Predicted complex C8B-PAPSS1-PAPSS2
Organism: Homo sapiens
Complex Portal accession: CPX-22026

Components:
1. PAPSS1 (Bifunctional 3'-phosphoadenosine 5'-phosphosulfate synthase 1, UniProt O43252)
2. PAPSS2 (Bifunctional 3'-phosphoadenosine 5'-phosphosulfate synthase 2, UniProt O95340)
3. C8B (Complement component C8 beta chain, UniProt P07358)

hu.MAP: huMAP3_09206.1
Evidence: machine learning method evidence used in automatic assertion (ECO:0008004)